EMBL GEMs Rickettsia rhipicephali str 3 7 female6 CWPP: Murein Biosynthesis
Organism: Rickettsia rhipicephali str 3 7 female6 CWPP
11 reactions and 6 genes.
The model file names no subsystems; reactions are grouped by the subsystem or pathway that their identifiers have in BiGG, VMH, KEGG or MetaCyc, so a group may be only a fragment of its pathway.

reaction | equation | compartment | EC | gene rule | PMID
MDDCP5pp: Murein D,D-carboxypeptidase (murein5p3p) (periplasm) | H2O + Two linked disacharide pentapeptide and tripeptide murein units (uncrosslinked, middle of chain) -> D-Alanine + Two linked disacharide tetrapeptide and tripeptide murein units (uncrosslinked, middle of chain) | periplasm | 3.4.16.4 | WP_014408537.1 | -
MPTG: Murein polymerizing transglycosylase | 2 Undecaprenyl-diphospho-N-acetylmuramoyl-(N-acetylglucosamine)-L-ala-D-glu-meso-2,6-diaminopimeloyl-D-ala-D-ala [cytosol] -> 2 H+ [cytosol] + 2 Undecaprenyl diphosphate [cytosol] + Two linked disacharide pentapeptide murein units (uncrosslinked, middle of chain) [periplasm] | several | - | WP_014408801.1 or WP_014409100.1 or WP_081498406.1 or (WP_014408832.1 and WP_081498406.1) | -
MCTP1App: Murein crosslinking transpeptidase 1A:(A2pm->D-ala) (periplasm) | Two linked disacharide pentapeptide murein units (uncrosslinked, middle of chain) -> D-Alanine + Two disacharide linked murein units, pentapeptide crosslinked tetrapeptide (A2pm->D-ala) (middle of chain) | periplasm | - | WP_014408799.1 or WP_014408801.1 | -
MDDCP1pp: Murein D,D-carboxypeptidase (murein5px4p) (periplasm) | H2O + Two disacharide linked murein units, pentapeptide crosslinked tetrapeptide (A2pm->D-ala) (middle of chain) -> D-Alanine + Two disacharide linked murein units, tetrapeptide corsslinked tetrapeptide (A2pm->D-ala) (middle of chain) | periplasm | 3.4.16.4 | WP_014408537.1 | -
MCTP1Bpp: Murein crosslinking transpeptidase 1B:(A2pm->A2pm) (periplasm) | Two linked disacharide pentapeptide murein units (uncrosslinked, middle of chain) -> D-Alanyl-D-alanine + Two disacharide linked murein units, pentapeptide corsslinked tripeptide (A2pm->A2pm) (middle of chain) | periplasm | - | WP_014408799.1 | -
MLDCP3App: Murein L,D-carboxypeptidase (murein5px3p) (periplasm) | H2O + Two disacharide linked murein units, pentapeptide corsslinked tripeptide (A2pm->A2pm) (middle of chain) -> D-Alanyl-D-alanine + Two disacharide linked murein units, tripeptide crosslinked tripeptide (A2pm->A2pm) (middle of chain) | periplasm | 3.4.17.13 | - | -
MDDCP3pp: Murein D,D-carboxypeptidase (murein5p5p) (periplasm) | H2O + Two linked disacharide pentapeptide murein units (uncrosslinked, middle of chain) -> D-Alanine + Two linked disacharide pentapeptide and tetrapeptide murein units (uncrosslinked, middle of chain) | periplasm | 3.4.16.4 | WP_014408537.1 | -
MDDCP4pp: Murein D,D-carboxypeptidase (murein5p4p) (periplasm) | H2O + Two linked disacharide pentapeptide and tetrapeptide murein units (uncrosslinked, middle of chain) -> D-Alanine + Two linked disacharide tetrapeptide murein units (uncrosslinked, middle of chain) | periplasm | 3.4.16.4 | WP_014408537.1 | -
MPTG2: Murein polymerizing transglycosylase 2 (three linked units) | Undecaprenyl-diphospho-N-acetylmuramoyl-(N-acetylglucosamine)-L-ala-D-glu-meso-2,6-diaminopimeloyl-D-ala-D-ala [cytosol] + Two linked disacharide pentapeptide murein units (uncrosslinked, middle of chain) [periplasm] -> H+ [cytosol] + Undecaprenyl diphosphate [cytosol] + Three linked disacharide pentapeptide murein units (uncrosslinked, middle of chain) [periplasm] | several | - | WP_081498406.1 or (WP_014408832.1 and WP_081498406.1) | -
MCTP2App: Murein crosslinking transpeptidase 1A:(A2pm->D-ala) (periplasm) | Three linked disacharide pentapeptide murein units (uncrosslinked, middle of chain) -> 2 D-Alanine + Three disacharide linked murein units (pentapeptide crosslinked tetrapeptide (A2pm->D-ala) tetrapeptide corsslinked tetrapeptide (A2pm->D-ala)) (middle of chain) | periplasm | - | WP_014408799.1 or WP_014408801.1 | -
MDDCP2pp: Murein D,D-carboxypeptidase (murein5px4px4p) (periplasm) | H2O + Three disacharide linked murein units (pentapeptide crosslinked tetrapeptide (A2pm->D-ala) tetrapeptide corsslinked tetrapeptide (A2pm->D-ala)) (middle of chain) -> D-Alanine + Three disacharide linked murein units (tetrapeptide crosslinked tetrapeptide (A2pm->D-ala) & tetrapeptide corsslinked tetrapeptide (A2pm->D-ala)) (middle of chain) | periplasm | 3.4.16.4 | WP_014408537.1 | -

Genes: WP_014408799.1, WP_014408801.1, WP_014408537.1, WP_014409100.1, WP_081498406.1, WP_014408832.1